Pathway: Carotenoid biosynthesis - Ureibacillus thermophilus
KEGG pathway uth00906
Organism: Ureibacillus thermophilus (Prokaryotes > Bacteria > Bacilli > Ureibacillus)
The steps and any description are KEGG's general ones. This genome's genes are matched to them by orthology.
Class: Metabolism > Metabolism of terpenoids and polyketides

Reactions
* 4,4'-Diaponeurosporen-4-al => 4,4'-Diaponeurosporenic acid. 4,4'-Diaponeurosporen-4-al + Reduced acceptor + Oxygen <=> 4,4'-Diaponeurosporenic acid + Acceptor + H2O (R09728, EC 1.2.99.-). Catalysed by 4,4'-diapolycopenoate synthase / 4,4'-diaponeurosporenal dehydrogenase: DKZ56_06040.
* 4,4'-Diapolycopenedial => 4,4'-Diapolycopene-4,4'-dioate. 4,4'-Diapolycopenedial + 2 H2O + 2 Acceptor <=> 4,4'-Diapolycopene-4,4'-dioate + 2 Reduced acceptor (R11914, EC 1.2.99.10). Catalysed by 4,4'-diapolycopenoate synthase / 4,4'-diaponeurosporenal dehydrogenase: DKZ56_06040.
